Organism: Magnolia biondii
Source: MapMan bin assignment (PLAZA 5.0)

Permease component TGD1 (1):
MBI07_g20439_MAGBIO

Substrate binding component TGD2 (1):
MBI14_g20102_MAGBIO

MapMan bin: Lipid metabolism > lipid trafficking > endoplasmic reticulum-plastid lipid transfer > TGD lipid importer complex
Identifier: 5.8.2.2
Parent bin: Lipid metabolism > lipid trafficking > endoplasmic reticulum-plastid lipid transfer
Child terms with annotated genes: Lipid metabolism > lipid trafficking > endoplasmic reticulum-plastid lipid transfer > TGD lipid importer complex > permease component TGD1 (1); Lipid metabolism > lipid trafficking > endoplasmic reticulum-plastid lipid transfer > TGD lipid importer complex > substrate binding component TGD2 (1)
